One subsystem of AGORA2 Lactobacillus animalis ERR2221280, a genome-scale metabolic model of Lactobacillus animalis ERR2221280, version 2.01: 107 reactions and 14 genes.
Reactions are grouped by the subsystem they have in other AGORA2 strains.

1. 14-methyl-hexa-decanoyl-ACP[acyl-carrier-protein] transferase, EC 2.3.1.180
   14-methyl-hexa-decanoyl-ACP + CoA <=> acyl carrier protein + fa12coa,Anteiso-C17:0 CoA Anteisoheptadecanoyl-CoA  (cytoplasm)
   Genes: ERR2221280.contigs.RAST.CDS.12

2. 2-methylbutanoyl-CoA[acyl-carrier-protein] transferase, EC 2.3.1.180
   2-methylbutanoyl-CoA(4-) + acyl carrier protein <=> 2-methylbutanoyl-ACP,2-methylbutyryl-ACP + CoA  (cytoplasm)
   Genes: ERR2221280.contigs.RAST.CDS.12

3. 12-methyl-tetra-decanoyl-ACP[acyl-carrier-protein] transferase, EC 2.3.1.180
   12-methyl-tetra-decanoyl-ACP + CoA <=> acyl carrier protein + fa4coa,Anteiso-C15:0 CoA Anteisopentadecanoyl-CoA  (cytoplasm)
   Genes: ERR2221280.contigs.RAST.CDS.12

4. 2-methylpropionyl-CoA[acyl-carrier-protein] transferase, EC 2.3.1.180
   acyl carrier protein + isobutyryl-CoA(4-) <=> 2-methylpropionyl-ACP,isobutyryl-ACP + CoA  (cytoplasm)
   Genes: ERR2221280.contigs.RAST.CDS.12

5. 14-methyl-pentadecanoyl-ACP[acyl-carrier-protein] transferase, EC 2.3.1.180
   14-methyl-pentadecanoyl-ACP + CoA <=> acyl carrier protein + fa6coa,Iso-C16:0 CoA Isohexadecanoyl-CoA  (cytoplasm)
   Genes: ERR2221280.contigs.RAST.CDS.12

6. 15-methyl-hexa-decanoyl-ACP[acyl-carrier-protein] transferase, EC 2.3.1.180
   15-methyl-hexa-decanoyl-ACP + CoA <=> acyl carrier protein + fa11coa, Iso-C17:0 CoA Isoheptadecanoyl-CoA  (cytoplasm)
   Genes: ERR2221280.contigs.RAST.CDS.12

7. 13-methyl-tetra-decanoyl-ACP[acyl-carrier-protein] transferase, EC 2.3.1.180
   13-methyl-tetra-decanoyl-ACP + CoA <=> acyl carrier protein + fa3coa,Iso-C15:0 CoA Isopentadecanoyl-CoA  (cytoplasm)
   Genes: ERR2221280.contigs.RAST.CDS.12

8. 12-methyl-tridecanoyl-ACP[acyl-carrier-protein] transferase, EC 2.3.1.180
   12-methyl-tridecanoyl-ACP + CoA <=> acyl carrier protein + fa1coa,Iso-C14:0 CoA Isotetradecanoyl-CoA  (cytoplasm)
   Genes: ERR2221280.contigs.RAST.CDS.12

9. 3-methylbutanoyl-CoA[acyl-carrier-protein] transferase, EC 2.3.1.180
   acyl carrier protein + Isovaleryl-CoA <=> 3-methylbutanoyl-ACP,isovaleryl-ACP + CoA  (cytoplasm)
   Genes: ERR2221280.contigs.RAST.CDS.12

10. hexadecanoyl-ACP[acyl-carrier-protein] transferase, EC 2.3.1.180
   CoA + Palmitoyl-ACP (n-C16:0ACP) <=> acyl carrier protein + Palmitoyl-CoA (n-C16:0CoA)  (cytoplasm)
   Genes: ERR2221280.contigs.RAST.CDS.12

11. stearyl-ACP[acyl-carrier-protein] transferase, EC 2.3.1.180
   CoA + Octadecanoyl-ACP (n-C18:0ACP) <=> acyl carrier protein + Stearoyl-CoA (n-C18:0CoA)  (cytoplasm)
   Genes: ERR2221280.contigs.RAST.CDS.12

12. tetradecanoyl-ACP[acyl-carrier-protein] transferase, EC 2.3.1.180
   CoA + Myristoyl-ACP (n-C14:0ACP) <=> acyl carrier protein + Tetradecanoyl-CoA (n-C14:0CoA)  (cytoplasm)
   Genes: ERR2221280.contigs.RAST.CDS.12

13. myristoyl-1-acylglycerol-3-phosphate O-acyltransferase, EC 2.3.1.51
   1-tetradecanoyl-sn-glycerol 3-phosphate + Tetradecanoyl-CoA (n-C14:0CoA) => CoA + 1,2-ditetradecanoyl-sn-glycerol 3-phosphate  (cytoplasm)
   Genes: ERR2221280.contigs.RAST.CDS.999

14. CDP-diacylglycerol synthetase (n-C14:0), EC 2.7.7.41
   CTP + H+ + 1,2-ditetradecanoyl-sn-glycerol 3-phosphate => CDP-1,2-ditetradecanoylglycerol + Diphosphate  (cytoplasm)
   Genes: ERR2221280.contigs.RAST.CDS.1183

15. Phosphatidylglycerol synthase (n-C14:0), EC 2.7.8.5
   CDP-1,2-ditetradecanoylglycerol + Glycerol 3-phosphate => CMP + H+ + Phosphatidylglycerophosphate (ditetradecanoyl, n-C14:0)  (cytoplasm)
   Genes: ERR2221280.contigs.RAST.CDS.1559

16. stearoyl-1-acylglycerol-3-phosphate O-acyltransferase, EC 2.3.1.51
   1-octadecanoyl-sn-glycerol 3-phosphate + Stearoyl-CoA (n-C18:0CoA) => CoA + 1,2-dioctadecanoyl-sn-glycerol 3-phosphate  (cytoplasm)
   Genes: ERR2221280.contigs.RAST.CDS.999

17. CDP-diacylglycerol synthetase (n-C18:0), EC 2.7.7.41
   CTP + H+ + 1,2-dioctadecanoyl-sn-glycerol 3-phosphate => CDP-1,2-dioctadecanoylglycerol + Diphosphate  (cytoplasm)
   Genes: ERR2221280.contigs.RAST.CDS.1183

18. Phosphatidylglycerol synthase (n-C18:0), EC 2.7.8.5
   CDP-1,2-dioctadecanoylglycerol + Glycerol 3-phosphate => CMP + H+ + Phosphatidylglycerophosphate (dioctadecanoyl, n-C18:0)  (cytoplasm)
   Genes: ERR2221280.contigs.RAST.CDS.1559

19. phosphatidylglycerol phosphate phosphatase (n-C18:0), EC 3.1.3.27
   H2O + Phosphatidylglycerophosphate (dioctadecanoyl, n-C18:0) => Phosphatidylglycerol (dioctadecanoyl, n-C18:0) + phosphate  (cytoplasm)

20. stearoyl-cardiolipin synthase, EC 2.7.8.-
   2 Phosphatidylglycerol (dioctadecanoyl, n-C18:0) <=> cardiolipin (tetraoctadecanoyl, n-C18:0) + Glycerol  (cytoplasm)
   Genes: ERR2221280.contigs.RAST.CDS.539

21. myristoyl-cardiolipin synthase, EC 2.7.8.-
   2 Phosphatidylglycerol (ditetradecanoyl, n-C14:0) <=> cardiolipin (tetratetradecanoyl, n-C14:0) + Glycerol  (cytoplasm)
   Genes: ERR2221280.contigs.RAST.CDS.539

22. palmitoyl-cardiolipin synthase, EC 2.7.8.-
   2 Phosphatidylglycerol (dihexadecanoyl, n-C16:0) <=> cardiolipin (tetrahexadecanoyl, n-C16:0) + Glycerol  (cytoplasm)
   Genes: ERR2221280.contigs.RAST.CDS.539

23. anteisopentadecanoyl-cardiolipin synthase, EC 2.7.8.-
   2 Phosphatidylglycerol (12-methyl-tetradecanoyl, anteiso-C15) <=> cardiolipin (12-methyl-tetradecanoyl, anteiso-C15) + Glycerol  (cytoplasm)
   Genes: ERR2221280.contigs.RAST.CDS.539

24. anteisoheptadecanoyl-cardiolipin synthase, EC 2.7.8.-
   2 Phosphatidylglycerol (14-methyl-hexadecanoyl, anteiso-C17) <=> cardiolipin (14-methyl-hexadecanoyl, anteiso-C17) + Glycerol  (cytoplasm)
   Genes: ERR2221280.contigs.RAST.CDS.539

25. isotetradecanoyl-cardiolipin synthase, EC 2.7.8.-
   2 Phosphatidylglycerol (12-methyltridecanoyl, iso-C14) <=> cardiolipin (12-methyl-tridecanoyl, iso-C14) + Glycerol  (cytoplasm)
   Genes: ERR2221280.contigs.RAST.CDS.539

26. isopentadecanoyl-cardiolipin synthase, EC 2.7.8.-
   2 Phosphatidylglycerol (13-methyltetradecanoyl, iso-C15) <=> cardiolipin (13-methyl-tetradecanoyl, iso-C15) + Glycerol  (cytoplasm)
   Genes: ERR2221280.contigs.RAST.CDS.539

27. isohexadecanoyl-cardiolipin synthase, EC 2.7.8.-
   2 Phosphatidylglycerol (14-methylpentadecanoyl, iso-C16) <=> cardiolipin (14-methyl-pentadecanoyl, iso-C16) + Glycerol  (cytoplasm)
   Genes: ERR2221280.contigs.RAST.CDS.539

28. isoheptadecanoyl-cardiolipin synthase, EC 2.7.8.-
   2 Phosphatidylglycerol (15-methyl-hexadecanoyl, iso-C17) <=> cardiolipin (15-methyl-hexadecanoyl, iso-C17) + Glycerol  (cytoplasm)
   Genes: ERR2221280.contigs.RAST.CDS.539

29. Glycerol Kinase, EC 2.7.1.30
   ATP + Glycerol => ADP + Glycerol 3-phosphate + H+  (cytoplasm)
   Genes: ERR2221280.contigs.RAST.CDS.1431

30. glycerol-3-phosphate acyltransferase (C12:0), EC 2.3.1.15
   Dodecanoyl-ACP (n-C12:0ACP) + Glycerol 3-phosphate => 1-acyl-sn-glycerol 3-phosphate(2-) + acyl carrier protein  (cytoplasm)
   Genes: ERR2221280.contigs.RAST.CDS.1052 and ERR2221280.contigs.RAST.CDS.164

31. 1-tetradecanoyl-sn-glycerol 3-phosphate O-acyltransferase (n-C12:0), EC 2.3.1.51
   1-acyl-sn-glycerol 3-phosphate(2-) + Dodecanoyl-ACP (n-C12:0ACP) => acyl carrier protein + 1,2-didodecanoyl-sn-glycerol 3-phosphate  (cytoplasm)
   Genes: ERR2221280.contigs.RAST.CDS.999

32. CDP-diacylglycerol synthetase (n-C12:0), EC 2.7.7.41
   CTP + H+ + 1,2-didodecanoyl-sn-glycerol 3-phosphate => CDP-1,2-didodecanoylglycerol + Diphosphate  (cytoplasm)
   Genes: ERR2221280.contigs.RAST.CDS.1183

33. Phosphatidylglycerol synthase (n-C12:0), EC 2.7.8.5
   CDP-1,2-didodecanoylglycerol + Glycerol 3-phosphate => CMP + H+ + Phosphatidylglycerophosphate (didodecanoyl, n-C12:0)  (cytoplasm)
   Genes: ERR2221280.contigs.RAST.CDS.1559

34. glycerol-3-phosphate acyltransferase (C14:0), EC 2.3.1.15
   Glycerol 3-phosphate + Myristoyl-ACP (n-C14:0ACP) => 1-tetradecanoyl-sn-glycerol 3-phosphate + acyl carrier protein  (cytoplasm)
   Genes: ERR2221280.contigs.RAST.CDS.164 and ERR2221280.contigs.RAST.CDS.1052

35. 1-tetradecanoyl-sn-glycerol 3-phosphate O-acyltransferase (n-C14:0), EC 2.3.1.51
   1-tetradecanoyl-sn-glycerol 3-phosphate + Myristoyl-ACP (n-C14:0ACP) => acyl carrier protein + 1,2-ditetradecanoyl-sn-glycerol 3-phosphate  (cytoplasm)
   Genes: ERR2221280.contigs.RAST.CDS.999

36. glycerol-3-phosphate acyltransferase (C14:1), EC 2.3.1.15
   Glycerol 3-phosphate + cis-tetradec-7-enoyl-[acyl-carrier protein] (n-C14:1) => 1-tetradec-7-enoyl-sn-glycerol 3-phosphate + acyl carrier protein  (cytoplasm)
   Genes: ERR2221280.contigs.RAST.CDS.164 and ERR2221280.contigs.RAST.CDS.1052

37. 1-tetradec-7-enoyl-sn-glycerol 3-phosphate O-acyltransferase (n-C14:1), EC 2.3.1.51
   1-tetradec-7-enoyl-sn-glycerol 3-phosphate + cis-tetradec-7-enoyl-[acyl-carrier protein] (n-C14:1) => acyl carrier protein + 1,2-ditetradec-7-enoyl-sn-glycerol 3-phosphate  (cytoplasm)
   Genes: ERR2221280.contigs.RAST.CDS.999

38. CDP-diacylglycerol synthetase (n-C14:1), EC 2.7.7.41
   CTP + H+ + 1,2-ditetradec-7-enoyl-sn-glycerol 3-phosphate => CDP-1,2-ditetradec-7-enoylglycerol + Diphosphate  (cytoplasm)
   Genes: ERR2221280.contigs.RAST.CDS.1183

39. Phosphatidylglycerol synthase (n-C14:1), EC 2.7.8.5
   CDP-1,2-ditetradec-7-enoylglycerol + Glycerol 3-phosphate => CMP + H+ + Phosphatidylglycerophosphate (ditetradec-7-enoyl, n-C14:1)  (cytoplasm)
   Genes: ERR2221280.contigs.RAST.CDS.1559

40. glycerol-3-phosphate acyltransferase (C16:0), EC 2.3.1.15
   Glycerol 3-phosphate + Palmitoyl-ACP (n-C16:0ACP) => 1-hexadecanoyl-sn-glycerol 3-phosphate + acyl carrier protein  (cytoplasm)
   Genes: ERR2221280.contigs.RAST.CDS.164 and ERR2221280.contigs.RAST.CDS.1052

41. palmitoyl-1-acylglycerol-3-phosphate O-acyltransferase, EC 2.3.1.51
   1-hexadecanoyl-sn-glycerol 3-phosphate + Palmitoyl-CoA (n-C16:0CoA) => CoA + 1,2-dihexadecanoyl-sn-glycerol 3-phosphate  (cytoplasm)
   Genes: ERR2221280.contigs.RAST.CDS.999

42. CDP-diacylglycerol synthetase (n-C16:0), EC 2.7.7.41
   CTP + H+ + 1,2-dihexadecanoyl-sn-glycerol 3-phosphate => CDP-1,2-dihexadecanoylglycerol + Diphosphate  (cytoplasm)
   Genes: ERR2221280.contigs.RAST.CDS.1183

43. Phosphatidylglycerol synthase (n-C16:0), EC 2.7.8.5
   CDP-1,2-dihexadecanoylglycerol + Glycerol 3-phosphate => CMP + H+ + Phosphatidylglycerophosphate (dihexadecanoyl, n-C16:0)  (cytoplasm)
   Genes: ERR2221280.contigs.RAST.CDS.1559

44. 1-hexadecanoyl-sn-glycerol 3-phosphate O-acyltransferase (n-C16:0), EC 2.3.1.51
   1-hexadecanoyl-sn-glycerol 3-phosphate + Palmitoyl-ACP (n-C16:0ACP) => acyl carrier protein + 1,2-dihexadecanoyl-sn-glycerol 3-phosphate  (cytoplasm)
   Genes: ERR2221280.contigs.RAST.CDS.999

45. glycerol-3-phosphate acyltransferase (C16:1), EC 2.3.1.15
   Glycerol 3-phosphate + cis-hexadec-9-enoyl-[acyl-carrier protein] (n-C16:1) => 1-hexadec-9-enoyl-sn-glycerol 3-phosphate + acyl carrier protein  (cytoplasm)
   Genes: ERR2221280.contigs.RAST.CDS.1052 and ERR2221280.contigs.RAST.CDS.164

46. 1-hexadec-7-enoyl-sn-glycerol 3-phosphate O-acyltransferase (n-C16:1), EC 2.3.1.51
   1-hexadec-9-enoyl-sn-glycerol 3-phosphate + cis-hexadec-9-enoyl-[acyl-carrier protein] (n-C16:1) => acyl carrier protein + 1,2-dihexadec-9-enoyl-sn-glycerol 3-phosphate  (cytoplasm)
   Genes: ERR2221280.contigs.RAST.CDS.999

47. CDP-diacylglycerol synthetase (n-C16:1), EC 2.7.7.41
   CTP + H+ + 1,2-dihexadec-9-enoyl-sn-glycerol 3-phosphate => CDP-1,2-dihexadec-9-enoylglycerol + Diphosphate  (cytoplasm)
   Genes: ERR2221280.contigs.RAST.CDS.1183

48. Phosphatidylglycerol synthase (n-C16:1), EC 2.7.8.5
   CDP-1,2-dihexadec-9-enoylglycerol + Glycerol 3-phosphate => CMP + H+ + Phosphatidylglycerophosphate (dihexadec-9-enoyl, n-C16:1)  (cytoplasm)
   Genes: ERR2221280.contigs.RAST.CDS.1559

49. glycerol-3-phosphate acyltransferase (C18:0), EC 2.3.1.15
   Glycerol 3-phosphate + Octadecanoyl-ACP (n-C18:0ACP) => 1-octadecanoyl-sn-glycerol 3-phosphate + acyl carrier protein  (cytoplasm)
   Genes: ERR2221280.contigs.RAST.CDS.164 and ERR2221280.contigs.RAST.CDS.1052

50. 1-octadecanoyl-sn-glycerol 3-phosphate O-acyltransferase (n-C18:0), EC 2.3.1.51
   1-octadecanoyl-sn-glycerol 3-phosphate + Octadecanoyl-ACP (n-C18:0ACP) => acyl carrier protein + 1,2-dioctadecanoyl-sn-glycerol 3-phosphate  (cytoplasm)
   Genes: ERR2221280.contigs.RAST.CDS.999

51. glycerol-3-phosphate acyltransferase (C18:1), EC 2.3.1.15
   Glycerol 3-phosphate + cis-octadec-11-enoyl-[acyl-carrier protein] (n-C18:1) => 1-octadec-11-enoyl-sn-glycerol 3-phosphate + acyl carrier protein  (cytoplasm)
   Genes: ERR2221280.contigs.RAST.CDS.1052 and ERR2221280.contigs.RAST.CDS.164

52. 1-octadec-7-enoyl-sn-glycerol 3-phosphate O-acyltransferase (n-C18:1), EC 2.3.1.51
   1-octadec-11-enoyl-sn-glycerol 3-phosphate + cis-octadec-11-enoyl-[acyl-carrier protein] (n-C18:1) => acyl carrier protein + 1,2-dioctadec-11-enoyl-sn-glycerol 3-phosphate  (cytoplasm)
   Genes: ERR2221280.contigs.RAST.CDS.999

53. CDP-diacylglycerol synthetase (n-C18:1), EC 2.7.7.41
   CTP + H+ + 1,2-dioctadec-11-enoyl-sn-glycerol 3-phosphate => CDP-1,2-dioctadec-11-enoylglycerol + Diphosphate  (cytoplasm)
   Genes: ERR2221280.contigs.RAST.CDS.1183

54. Phosphatidylglycerol synthase (n-C18:1), EC 2.7.8.5
   CDP-1,2-dioctadec-11-enoylglycerol + Glycerol 3-phosphate => CMP + H+ + Phosphatidylglycerophosphate (dioctadec-11-enoyl, n-C18:1)  (cytoplasm)
   Genes: ERR2221280.contigs.RAST.CDS.1559

55. anteisopentadecanoyl-glycerol-3-phosphate O-acyltransferase, EC 2.3.1.15
   fa4coa,Anteiso-C15:0 CoA Anteisopentadecanoyl-CoA + Glycerol 3-phosphate + H+ => 1-anteisopentadecanoyl-sn-glycerol 3-phosphate (12-methyl-tetradecanoyl, anteiso-C15) + CoA  (cytoplasm)
   Genes: ERR2221280.contigs.RAST.CDS.1052 and ERR2221280.contigs.RAST.CDS.164

56. anteisopentadecanoyl-1-acylglycerol-3-phosphate O-acyltransferase, EC 2.3.1.51
   1-anteisopentadecanoyl-sn-glycerol 3-phosphate (12-methyl-tetradecanoyl, anteiso-C15) + fa4coa,Anteiso-C15:0 CoA Anteisopentadecanoyl-CoA => CoA + H+ + 1,2-dianteisopentadecanoyl-sn-glycerol 3-phosphate (12-methyl-tetradecanoyl, anteiso-C15)  (cytoplasm)
   Genes: ERR2221280.contigs.RAST.CDS.999

57. anteisopentadecanoyl-phosphatidate cytidylyltransferase, EC 2.7.7.41
   CTP + H+ + 1,2-dianteisopentadecanoyl-sn-glycerol 3-phosphate (12-methyl-tetradecanoyl, anteiso-C15) => CDP-1,2-dianteisopentadecanoylglycerol (12-methyl-tetradecanoyl, anteiso-C15) + Diphosphate  (cytoplasm)
   Genes: ERR2221280.contigs.RAST.CDS.1183

58. anteisopentadecanoyl-CDPdiacylglycerolsn-glycerol-3-phosphate 3-phosphatidyltransferase, EC 2.7.8.5
   CDP-1,2-dianteisopentadecanoylglycerol (12-methyl-tetradecanoyl, anteiso-C15) + Glycerol 3-phosphate => CMP + H+ + Phosphatidylglycerophosphate (12-methyl-tetradecanoyl, anteiso-C15)  (cytoplasm)
   Genes: ERR2221280.contigs.RAST.CDS.1559

59. anteisoheptadecanoyl-glycerol-3-phosphate O-acyltransferase, EC 2.3.1.15
   fa12coa,Anteiso-C17:0 CoA Anteisoheptadecanoyl-CoA + Glycerol 3-phosphate => 1-anteisoheptadecanoyl-sn-glycerol 3-phosphate (14-methyl-hexadecanoyl, anteiso-C17) + CoA  (cytoplasm)
   Genes: ERR2221280.contigs.RAST.CDS.164 and ERR2221280.contigs.RAST.CDS.1052

60. anteisoheptadecanoyl-1-acylglycerol-3-phosphate O-acyltransferase, EC 2.3.1.51
   1-anteisoheptadecanoyl-sn-glycerol 3-phosphate (14-methyl-hexadecanoyl, anteiso-C17) + fa12coa,Anteiso-C17:0 CoA Anteisoheptadecanoyl-CoA => CoA + 1,2-dianteisoheptadecanoyl-sn-glycerol 3-phosphate (14-methyl-hexadecanoyl, anteiso-C17)  (cytoplasm)
   Genes: ERR2221280.contigs.RAST.CDS.999

61. anteisoheptadecanoyl-phosphatidate cytidylyltransferase, EC 2.7.7.41
   CTP + H+ + 1,2-dianteisoheptadecanoyl-sn-glycerol 3-phosphate (14-methyl-hexadecanoyl, anteiso-C17) => CDP-1,2-dianteisoheptadecanoylglycerol (14-methyl-hexadecanoyl, anteiso-C17) + Diphosphate  (cytoplasm)
   Genes: ERR2221280.contigs.RAST.CDS.1183

62. anteisoheptadecanoyl-CDPdiacylglycerolsn-glycerol-3-phosphate 3-phosphatidyltransferase, EC 2.7.8.5
   CDP-1,2-dianteisoheptadecanoylglycerol (14-methyl-hexadecanoyl, anteiso-C17) + Glycerol 3-phosphate => CMP + H+ + Phosphatidylglycerophosphate (14-methyl-hexadecanoyl, anteiso-C17)  (cytoplasm)
   Genes: ERR2221280.contigs.RAST.CDS.1559

63. anteisoheptadecanoyl-Phosphatidylglycerophosphate phosphohydrolase, EC 3.1.3.27
   H2O + Phosphatidylglycerophosphate (14-methyl-hexadecanoyl, anteiso-C17) => Phosphatidylglycerol (14-methyl-hexadecanoyl, anteiso-C17) + phosphate  (cytoplasm)

64. anteisoheptadecanoyl-CDPdiacylglycerol-serine O-phosphatidyltransferase, EC 2.7.8.8
   CDP-1,2-dianteisoheptadecanoylglycerol (14-methyl-hexadecanoyl, anteiso-C17) + L-serine => CMP + H+ + Phosphatidylserine (14-methyl-hexadecanoyl, anteiso-C17)  (cytoplasm)

65. anteisoheptadecanoyl-phosphatidylserine decarboxylase, EC 4.1.1.65
   H+ + Phosphatidylserine (14-methyl-hexadecanoyl, anteiso-C17) => CO2 + Phosphatidylethanolamine (14-methyl-hexadecanoyl, anteiso-C17)  (cytoplasm)

66. isotetradecanoyl-glycerol-3-phosphate O-acyltransferase, EC 2.3.1.15
   Glycerol 3-phosphate + H+ + fa1coa,Iso-C14:0 CoA Isotetradecanoyl-CoA => 1-isotetradecanoyl-sn-glycerol 3-phosphate (12-methyl-tridecanoyl, iso-C14) + CoA  (cytoplasm)
   Genes: ERR2221280.contigs.RAST.CDS.1052 and ERR2221280.contigs.RAST.CDS.164

67. isotetradecanoyl-1-acylglycerol-3-phosphate O-acyltransferase, EC 2.3.1.51
   1-isotetradecanoyl-sn-glycerol 3-phosphate (12-methyl-tridecanoyl, iso-C14) + fa1coa,Iso-C14:0 CoA Isotetradecanoyl-CoA => CoA + H+ + 1,2-diisotetradecanoyl-sn-glycerol 3-phosphate (12-methyl-tridecanoyl, iso-C14)  (cytoplasm)
   Genes: ERR2221280.contigs.RAST.CDS.999

68. isotetradecanoyl-phosphatidate cytidylyltransferase, EC 2.7.7.41
   CTP + H+ + 1,2-diisotetradecanoyl-sn-glycerol 3-phosphate (12-methyl-tridecanoyl, iso-C14) => CDP-1,2-diisotetradecanoylglycerol (12-methyl-tridecanoyl, iso-C14) + Diphosphate  (cytoplasm)
   Genes: ERR2221280.contigs.RAST.CDS.1183

69. isotetradecanoyl-CDPdiacylglycerolsn-glycerol-3-phosphate 3-phosphatidyltransferase, EC 2.7.8.5
   CDP-1,2-diisotetradecanoylglycerol (12-methyl-tridecanoyl, iso-C14) + Glycerol 3-phosphate => CMP + H+ + Phosphatidylglycerophosphate (12-methyltridecanoyl, iso-C14)  (cytoplasm)
   Genes: ERR2221280.contigs.RAST.CDS.1559

70. isopentadecanoyl-glycerol-3-phosphate O-acyltransferase, EC 2.3.1.15
   Glycerol 3-phosphate + H+ + fa3coa,Iso-C15:0 CoA Isopentadecanoyl-CoA => 1-isopentadecanoyl-sn-glycerol 3-phosphate (13-methyl-tetradecanoyl, iso-C15) + CoA  (cytoplasm)
   Genes: ERR2221280.contigs.RAST.CDS.1052 and ERR2221280.contigs.RAST.CDS.164

71. isopentadecanoyl-1-acylglycerol-3-phosphate O-acyltransferase, EC 2.3.1.51
   1-isopentadecanoyl-sn-glycerol 3-phosphate (13-methyl-tetradecanoyl, iso-C15) + fa3coa,Iso-C15:0 CoA Isopentadecanoyl-CoA => CoA + H+ + 1,2-diisopentadecanoyl-sn-glycerol 3-phosphate (13-methyl-tetradecanoyl, iso-C15)  (cytoplasm)
   Genes: ERR2221280.contigs.RAST.CDS.999

72. isopentadecanoyl-phosphatidate cytidylyltransferase, EC 2.7.7.41
   CTP + H+ + 1,2-diisopentadecanoyl-sn-glycerol 3-phosphate (13-methyl-tetradecanoyl, iso-C15) => CDP-1,2-diisopentadecanoylglycerol (13-methyl-tetradecanoyl, iso-C15) + Diphosphate  (cytoplasm)
   Genes: ERR2221280.contigs.RAST.CDS.1183

73. isopentadecanoyl-CDPdiacylglycerolsn-glycerol-3-phosphate 3-phosphatidyltransferase, EC 2.7.8.5
   CDP-1,2-diisopentadecanoylglycerol (13-methyl-tetradecanoyl, iso-C15) + Glycerol 3-phosphate => CMP + H+ + Phosphatidylglycerophosphate (13-methyltetradecanoyl, iso-C15)  (cytoplasm)
   Genes: ERR2221280.contigs.RAST.CDS.1559

74. isohexadecanoyl-glycerol-3-phosphate O-acyltransferase, EC 2.3.1.15
   Glycerol 3-phosphate + H+ + fa6coa,Iso-C16:0 CoA Isohexadecanoyl-CoA => 1-isohexadecanoyl-sn-glycerol 3-phosphate (14-methyl-pentadecanoyl, iso-C16) + CoA  (cytoplasm)
   Genes: ERR2221280.contigs.RAST.CDS.1052 and ERR2221280.contigs.RAST.CDS.164

75. isohexadecanoyl-1-acylglycerol-3-phosphate O-acyltransferase, EC 2.3.1.51
   1-isohexadecanoyl-sn-glycerol 3-phosphate (14-methyl-pentadecanoyl, iso-C16) + fa6coa,Iso-C16:0 CoA Isohexadecanoyl-CoA => CoA + H+ + 1,2-diisohexadecanoyl-sn-glycerol 3-phosphate (14-methyl-pentadecanoyl, iso-C16)  (cytoplasm)
   Genes: ERR2221280.contigs.RAST.CDS.999

76. isohexadecanoyl-phosphatidate cytidylyltransferase, EC 2.7.7.41
   CTP + H+ + 1,2-diisohexadecanoyl-sn-glycerol 3-phosphate (14-methyl-pentadecanoyl, iso-C16) => CDP-1,2-diisohexadecanoylglycerol (14-methyl-pentadecanoyl, iso-C16) + Diphosphate  (cytoplasm)
   Genes: ERR2221280.contigs.RAST.CDS.1183

77. isohexadecanoyl-CDPdiacylglycerolsn-glycerol-3-phosphate 3-phosphatidyltransferase, EC 2.7.8.5
   CDP-1,2-diisohexadecanoylglycerol (14-methyl-pentadecanoyl, iso-C16) + Glycerol 3-phosphate => CMP + H+ + Phosphatidylglycerophosphate (14-methylpentadecanoyl, iso-C16)  (cytoplasm)
   Genes: ERR2221280.contigs.RAST.CDS.1559

78. isoheptadecanoyl-glycerol-3-phosphate O-acyltransferase, EC 2.3.1.15
   Glycerol 3-phosphate + fa11coa, Iso-C17:0 CoA Isoheptadecanoyl-CoA => 1-isoheptadecanoyl-sn-glycerol 3-phosphate (15-methyl-hexadecanoyl, iso-C17) + CoA  (cytoplasm)
   Genes: ERR2221280.contigs.RAST.CDS.1052 and ERR2221280.contigs.RAST.CDS.164

79. isoheptadecanoyl-1-acylglycerol-3-phosphate O-acyltransferase, EC 2.3.1.51
   1-isoheptadecanoyl-sn-glycerol 3-phosphate (15-methyl-hexadecanoyl, iso-C17) + fa11coa, Iso-C17:0 CoA Isoheptadecanoyl-CoA => CoA + 1,2-diisoheptadecanoyl-sn-glycerol 3-phosphate (15-methyl-hexadecanoyl, iso-C17)  (cytoplasm)
   Genes: ERR2221280.contigs.RAST.CDS.999

80. isoheptadecanoyl-phosphatidate cytidylyltransferase, EC 2.7.7.41
   CTP + H+ + 1,2-diisoheptadecanoyl-sn-glycerol 3-phosphate (15-methyl-hexadecanoyl, iso-C17) => CDP-1,2-diisoheptadecanoylglycerol (15-methyl-hexadecanoyl, iso-C17) + Diphosphate  (cytoplasm)
   Genes: ERR2221280.contigs.RAST.CDS.1183

81. isoheptadecanoyl-CDPdiacylglycerolsn-glycerol-3-phosphate 3-phosphatidyltransferase, EC 2.7.8.5
   CDP-1,2-diisoheptadecanoylglycerol (15-methyl-hexadecanoyl, iso-C17) + Glycerol 3-phosphate => CMP + H+ + Phosphatidylglycerophosphate (15-methyl-hexadecanoyl, iso-C17)  (cytoplasm)
   Genes: ERR2221280.contigs.RAST.CDS.1559

82. isoheptadecanoyl-Phosphatidylglycerophosphate phosphohydrolase, EC 3.1.3.27
   H2O + Phosphatidylglycerophosphate (15-methyl-hexadecanoyl, iso-C17) => Phosphatidylglycerol (15-methyl-hexadecanoyl, iso-C17) + phosphate  (cytoplasm)

83. isoheptadecanoyl-CDPdiacylglycerol-serine O-phosphatidyltransferase, EC 2.7.8.8
   CDP-1,2-diisoheptadecanoylglycerol (15-methyl-hexadecanoyl, iso-C17) + L-serine => CMP + H+ + Phosphatidylserine (15-methyl-hexadecanoyl, iso-C17)  (cytoplasm)

84. isoheptadecanoyl-phosphatidylserine decarboxylase, EC 4.1.1.65
   H+ + Phosphatidylserine (15-methyl-hexadecanoyl, iso-C17) => CO2 + Phosphatidylethanolamine (15-methyl-hexadecanoyl, iso-C17)  (cytoplasm)

85. glycerol-3-phosphate cytidylyltransferase, EC 2.7.7.39
   CTP + Glycerol 3-phosphate + H+ => CDPglycerol + Diphosphate  (cytoplasm)

86. Glycerol-3-Phosphate Dehydrogenase (NAD), EC 1.1.1.94
   Glycerol 3-phosphate + NAD+ <=> Dihydroxyacetone phosphate + H+ + NADH  (cytoplasm)
   Genes: ERR2221280.contigs.RAST.CDS.429

87. Alkaline Phosphatase, EC 3.1.3.1
   Dihydroxyacetone phosphate + H2O => glycerone + phosphate  (cytoplasm)
   Genes: ERR2221280.contigs.RAST.CDS.1273

88. glycerol-3-phosphate dehydrogenase (NADP), EC 1.1.1.94
   Glycerol 3-phosphate + NADP+ => Dihydroxyacetone phosphate + H+ + NADPH  (cytoplasm)
   Genes: ERR2221280.contigs.RAST.CDS.429

89. Phosphatidylserine syntase (n-C18:0), EC 2.7.8.8
   CDP-1,2-dioctadecanoylglycerol + L-serine => CMP + H+ + phosphatidylserine (dioctadecanoyl, n-C18:0)  (cytoplasm)

90. Phosphatidylserine decarboxylase (n-C18:0), EC 4.1.1.65
   H+ + phosphatidylserine (dioctadecanoyl, n-C18:0) => CO2 + phosphatidylethanolamine (dioctadecanoyl, n-C18:0)  (cytoplasm)

91. apolipoprotein N acyl transferase, EC 2.3.1.-
   Acetyl-CoA + H2O + 2,3,4,5-Tetrahydrodipicolinate <=> N Acetyl L 2 amino 6 oxopimelate + CoA  (cytoplasm)
   Genes: ERR2221280.contigs.RAST.CDS.1024

92. diacylglycerol kinase (n-C12:0), EC 2.7.1.107
   1,2-Diacyl-sn-glycerol (didodecanoyl, n-C12:0) + ATP => ADP + H+ + 1,2-didodecanoyl-sn-glycerol 3-phosphate  (cytoplasm)
   Genes: ERR2221280.contigs.RAST.CDS.1145

93. diacylglycerol kinase (n-C14:0), EC 2.7.1.107
   1,2-Diacyl-sn-glycerol (ditetradecanoyl, n-C14:0) + ATP => ADP + H+ + 1,2-ditetradecanoyl-sn-glycerol 3-phosphate  (cytoplasm)
   Genes: ERR2221280.contigs.RAST.CDS.1145

94. diacylglycerol kinase (n-C14:1), EC 2.7.1.107
   1,2-Diacyl-sn-glycerol (ditetradec-7-enoyl, n-C14:1) + ATP => ADP + H+ + 1,2-ditetradec-7-enoyl-sn-glycerol 3-phosphate  (cytoplasm)
   Genes: ERR2221280.contigs.RAST.CDS.1145

95. diacylglycerol kinase (n-C16:0), EC 2.7.1.107
   1,2-Diacyl-sn-glycerol (dihexadecanoyl, n-C16:0) + ATP => ADP + H+ + 1,2-dihexadecanoyl-sn-glycerol 3-phosphate  (cytoplasm)
   Genes: ERR2221280.contigs.RAST.CDS.1145

96. diacylglycerol kinase (n-C16:1), EC 2.7.1.107
   1,2-Diacyl-sn-glycerol (dihexadec-9-enoyl, n-C16:1) + ATP => ADP + H+ + 1,2-dihexadec-9-enoyl-sn-glycerol 3-phosphate  (cytoplasm)
   Genes: ERR2221280.contigs.RAST.CDS.1145

97. diacylglycerol kinase (n-C18:0), EC 2.7.1.107
   1,2-Diacyl-sn-glycerol (dioctadecanoyl, n-C18:0) + ATP => ADP + H+ + 1,2-dioctadecanoyl-sn-glycerol 3-phosphate  (cytoplasm)
   Genes: ERR2221280.contigs.RAST.CDS.1145

98. diacylglycerol kinase (n-C18:1), EC 2.7.1.107
   1,2-Diacyl-sn-glycerol (dioctadec-11-enoyl, n-C18:1) + ATP => ADP + H+ + 1,2-dioctadec-11-enoyl-sn-glycerol 3-phosphate  (cytoplasm)
   Genes: ERR2221280.contigs.RAST.CDS.1145

99. Glycerophosphodiester Phosphodiesterase (Glycerophosphocholine), EC 3.1.4.2, 3.1.4.46
   sn-Glycero-3-phosphocholine + H2O => Choline + Glycerol 3-phosphate + H+  (cytoplasm)
   Genes: ERR2221280.contigs.RAST.CDS.511 or ERR2221280.contigs.RAST.CDS.1513

100. Glycerophosphodiester phosphodiesterase (Glycerophosphoethanolamine), EC 3.1.4.46
   sn-Glycero-3-phosphoethanolamine + H2O => Ethanolamine + Glycerol 3-phosphate + H+  (cytoplasm)
   Genes: ERR2221280.contigs.RAST.CDS.1513 or ERR2221280.contigs.RAST.CDS.511

101. Glycerophosphodiester phosphodiesterase (Glycerophosphoglycerol), EC 3.1.4.46
   Glycerophosphoglycerol + H2O => Glycerol 3-phosphate + Glycerol + H+  (cytoplasm)
   Genes: ERR2221280.contigs.RAST.CDS.511 or ERR2221280.contigs.RAST.CDS.1513

102. anteisoheptadecanoyl-Diacylglycerol kinase, EC 2.7.1.107
   1,2-Dianteisoheptadecanoyl-sn-glycerol + ATP => ADP + H+ + 1,2-dianteisoheptadecanoyl-sn-glycerol 3-phosphate (14-methyl-hexadecanoyl, anteiso-C17)  (cytoplasm)
   Genes: ERR2221280.contigs.RAST.CDS.1145

103. anteisopentadecanoyl-Diacylglycerol kinase, EC 2.7.1.107
   1,2-Dianteisopentadecanoyl-sn-glycerol + ATP => ADP + H+ + 1,2-dianteisopentadecanoyl-sn-glycerol 3-phosphate (12-methyl-tetradecanoyl, anteiso-C15)  (cytoplasm)
   Genes: ERR2221280.contigs.RAST.CDS.1145

104. isoheptadecanoyl-Diacylglycerol kinase, EC 2.7.1.107
   1,2-Diisoheptadecanoyl-sn-glycerol + ATP => ADP + H+ + 1,2-diisoheptadecanoyl-sn-glycerol 3-phosphate (15-methyl-hexadecanoyl, iso-C17)  (cytoplasm)
   Genes: ERR2221280.contigs.RAST.CDS.1145

105. isohexadecanoyl-Diacylglycerol kinase, EC 2.7.1.107
   1,2-Diisohexadecanoyl-sn-glycerol + ATP => ADP + H+ + 1,2-diisohexadecanoyl-sn-glycerol 3-phosphate (14-methyl-pentadecanoyl, iso-C16)  (cytoplasm)
   Genes: ERR2221280.contigs.RAST.CDS.1145

106. isopentadecanoyl-Diacylglycerol kinase, EC 2.7.1.107
   1,2-Diisopentadecanoyl-sn-glycerol + ATP => ADP + H+ + 1,2-diisopentadecanoyl-sn-glycerol 3-phosphate (13-methyl-tetradecanoyl, iso-C15)  (cytoplasm)
   Genes: ERR2221280.contigs.RAST.CDS.1145

107. isotetradecanoyl-Diacylglycerol kinase, EC 2.7.1.107
   1,2-Diisotetradecanoyl-sn-glycerol + ATP => ADP + H+ + 1,2-diisotetradecanoyl-sn-glycerol 3-phosphate (12-methyl-tridecanoyl, iso-C14)  (cytoplasm)
   Genes: ERR2221280.contigs.RAST.CDS.1145

Subsystem: Glycerophospholipid metabolism